Organism: Strongylus vulgaris. Proteins placed by automatic annotation (unreviewed entries).

Member: hexokinase (EC 2.7.1.1); glucokinase (EC 2.7.1.2). Genes: SVUK_LOCUS5003 (A0A3P7KG23), SVUK_LOCUS8523 (A0A3P7KSN2)
  D-glucose + ATP = D-glucose 6-phosphate + ADP + H(+) [RHEA:17825]
  a D-hexose + ATP = a D-hexose 6-phosphate + ADP + H(+) [RHEA:22740]
Member: hexokinase (EC 2.7.1.1); glucokinase (EC 2.7.1.2). Genes: SVUK_LOCUS4781 (A0A3P7IPN9), SVUK_LOCUS3286 (A0A3P7KJZ1), SVUK_LOCUS3790 (A0A3P7KN23), SVUK_LOCUS7356 (A0A3P7KZ11)
  D-glucose + ATP = D-glucose 6-phosphate + ADP + H(+) [RHEA:17825]
  a D-hexose + ATP = a D-hexose 6-phosphate + ADP + H(+) [RHEA:22740]
  D-fructose + ATP = D-fructose 6-phosphate + ADP + H(+) [RHEA:16125]

Pathway: hexose metabolism (carbohydrate metabolism) in Strongylus vulgaris.
